POLR2J3
Organism: Homo sapiens
Evidence: text mining, prediction, high-throughput screens or automatic expansion of pathway diagrams; not curated as such by hand
Identifier: Q9H1A7
Protein name: DNA-directed RNA polymerase II subunit RPB11-b2

Text-mined or predicted regulation:
1. Transcription factors without a cited paper, each regulates transcription of POLR2J3: CTCF [ENCODE-distal, ENCODE-proximal]; CTCFL, E2F6, EBF1, EGR1, EP300, HDAC2, JUND, MAX, RAD21, SMC3, SP1, SPI1, TAF1, TAL1, TBP, TCF12, YY1, ZBTB7A, ZNF263 [ENCODE-distal]